Tetrahydrofolate interconversion in Amborella trichopoda

Class: One-carbon metabolism. Proteins placed by automatic annotation (unreviewed entries).

Member: glycine hydroxymethyltransferase (EC 2.1.2.1). Genes: AMTR_s00031p00047560 (U5D4Z8), AMTR_s00046p00219150 (U5D783), AMTR_s00070p00192400 (U5DJ90), AMTR_s00095p00053900 (W1NT45), AMTR_s00112p00022870 (W1NXN0), AMTR_s00013p00262120 (W1PQW2), AMTR_s00050p00205910 (W1PXF5), AMTR_s00050p00206090 (W1PY04)
  (6R)-5,10-methylene-5,6,7,8-tetrahydrofolate + glycine + H2O = (6S)-5,6,7,8-tetrahydrofolate + L-serine [RHEA:15481]
Member: methylenetetrahydrofolate reductase (NADH) (EC 1.5.1.54); methylenetetrahydrofolate reductase [NAD(P)H] (EC 1.5.1.20). Genes: AMTR_s00147p00086270 (W1P9L6)
  (6S)-5-methyl-5,6,7,8-tetrahydrofolate + NAD(+) = (6R)-5,10-methylene-5,6,7,8-tetrahydrofolate + NADH + H(+) [RHEA:19821]
Other members. Genes: AMTR_s00024p00167880 (W1PTF9)
